# RNA processing > RNA splicing > U2-type-intron-specific major spliceosome > U4/U6 U5 small nuclear ribonucleoprotein particle (snRNP) > SNU23 component

Organism: Ostreococcus lucimarinus
Source: MapMan bin assignment (Mercator4 X4, Ensembl Plants 39)

Genes assigned to this bin (1):
- OSTLU_15042 (hypothetical protein)

Identifier: 16.4.1.5.2
Parent bin: RNA processing > RNA splicing > U2-type-intron-specific major spliceosome > U4/U6 U5 small nuclear ribonucleoprotein particle (snRNP)
